Pathway: Nicotinate and nicotinamide metabolism - Streptomyces rimosus
KEGG pathway srim00760
Organism: Streptomyces rimosus (Prokaryotes > Bacteria > Actinomycetota > Streptomyces)
Derived from the reference map by orthology, which does not show that the pathway is active here.
Class: Metabolism > Metabolism of cofactors and vitamins

## NAD biosynthesis, aspartate => quinolinate => NAD (module M00115, complete in this genome)
1. L-Aspartate => Iminoaspartate. L-Aspartate + Oxygen <=> Iminoaspartate + Hydrogen peroxide (R00481, EC 1.4.3.16). Catalysed by L-aspartate oxidase: CP984_17105.
2. Iminoaspartate => Quinolinate. Quinolinate + 2 H2O + Orthophosphate <=> Iminoaspartate + Glycerone phosphate (R04292, EC 2.5.1.72). Catalysed by quinolinate synthase: nadA (CP984_30085).
3. Quinolinate => Nicotinate D-ribonucleotide. Nicotinate D-ribonucleotide + Diphosphate + CO2 <=> Quinolinate + 5-Phospho-alpha-D-ribose 1-diphosphate (R03348, EC 2.4.2.19). Catalysed by nicotinate-nucleotide pyrophosphorylase (carboxylating): CP984_17100.
4. Nicotinate D-ribonucleotide <=> Deamino-NAD+. ATP + Nicotinate D-ribonucleotide <=> Diphosphate + Deamino-NAD+ (R03005, EC 2.7.7.18). Catalysed by nicotinate-nucleotide adenylyltransferase: CP984_27135.
5. Deamino-NAD+ => NAD+. ATP + Deamino-NAD+ + Ammonia <=> AMP + Diphosphate + NAD+ (R00189, EC 6.3.1.5). Catalysed by NAD+ synthase: CP984_11895. Alternatively: ATP + Deamino-NAD+ + L-Glutamine + H2O <=> AMP + Diphosphate + NAD+ + L-Glutamate (R00257, EC 6.3.5.1). Catalysed by NAD+ synthase (glutamine-hydrolysing): CP984_29610.

## Further reactions
  Maleic acid <=> Fumarate (R01087, EC 5.2.1.1). Catalysed by maleate isomerase: CP984_25985, CP984_40640.
  Succinate semialdehyde => Succinate. Succinate semialdehyde + NAD+ + H2O <=> Succinate + NADH + H+ (R00713, EC 1.2.1.16). Catalysed by succinate-semialdehyde dehydrogenase / glutarate-semialdehyde dehydrogenase: CP984_05370, CP984_15620.
  Succinate semialdehyde => Succinate. Succinate semialdehyde + NADP+ + H2O <=> Succinate + NADPH + H+ (R00714, EC 1.2.1.16, 1.2.1.79). Catalysed by succinate-semialdehyde dehydrogenase / glutarate-semialdehyde dehydrogenase: CP984_05370, CP984_15620.
  Nicotinate D-ribonucleotide <=> Nicotinate. Nicotinate D-ribonucleotide + Diphosphate + ADP + Orthophosphate <=> Nicotinate + 5-Phospho-alpha-D-ribose 1-diphosphate + ATP + H2O + H+ (R01724, EC 6.3.4.21). Catalysed by nicotinate phosphoribosyltransferase: CP984_25575.
  Nicotinate D-ribonucleotide => Nicotinate D-ribonucleoside. Nicotinate D-ribonucleotide + H2O <=> Nicotinate D-ribonucleoside + Orthophosphate (R03346, EC 3.1.3.5). Catalysed by 5'-nucleotidase: CP984_16420, CP984_33795; 5'-nucleotidase: CP984_25865.
  Nicotinate D-ribonucleoside <=> Nicotinate. Nicotinate D-ribonucleoside + Orthophosphate <=> Nicotinate + alpha-D-Ribose 1-phosphate + H+ (R02295, EC 2.4.2.1). Catalysed by purine-nucleoside phosphorylase: CP984_14680.
  Deamino-NAD+ => Nicotinate D-ribonucleotide. Deamino-NAD+ + H2O <=> AMP + Nicotinate D-ribonucleotide (R03004, EC 3.6.1.22). Catalysed by NAD+ diphosphatase: CP984_13510.
  Nicotinamide => Nicotinate. Nicotinamide + H2O <=> Nicotinate + Ammonia (R01268, EC 3.5.1.19). Catalysed by nicotinamidase/pyrazinamidase: CP984_25570.
  NAD+ => Nicotinamide D-ribonucleotide. NAD+ + H2O <=> AMP + Nicotinamide D-ribonucleotide (R00103, EC 3.6.1.22). Catalysed by NAD+ diphosphatase: CP984_13510.
  Nicotinamide D-ribonucleotide <=> NAD+. ATP + Nicotinamide D-ribonucleotide <=> Diphosphate + NAD+ (R00137, EC 2.7.7.18). Catalysed by nicotinate-nucleotide adenylyltransferase: CP984_27135.
  NAD+ => NADP+. ATP + NAD+ <=> ADP + NADP+ (R00104, EC 2.7.1.23). Catalysed by NAD+ kinase: CP984_32115.
  NAD+ => Nicotinamide. NAD+ + Histone N6-acetyl-L-lysine + H2O <=> Nicotinamide + Histone-L-lysine + O-Acetyl-ADP-ribose + H+ (R10633, EC 2.3.1.286). Catalysed by NAD-dependent protein deacetylase/lipoamidase: CP984_07280.
  NAD+ => Nicotinamide. NAD+ + Protein N6-acetyl-L-lysine + H2O <=> Nicotinamide + Protein lysine + O-Acetyl-ADP-ribose + H+ (R10634, EC 2.3.1.286). Catalysed by NAD-dependent protein deacetylase/lipoamidase: CP984_07280.
  Nicotinamide D-ribonucleotide => Nicotinate D-ribonucleotide. Nicotinamide D-ribonucleotide + H2O <=> Nicotinate D-ribonucleotide + Ammonia (R02322, EC 3.5.1.42). Catalysed by nicotinamide-nucleotide amidase: CP984_10355.
  Nicotinamide D-ribonucleotide => Nicotinamide-beta-riboside. Nicotinamide D-ribonucleotide + H2O <=> Nicotinamide-beta-riboside + Orthophosphate (R02323, EC 3.1.3.5). Catalysed by 5'-nucleotidase: CP984_16420, CP984_33795; 5'-nucleotidase: CP984_25865.
  Nicotinamide-beta-riboside <=> Nicotinamide. Nicotinamide-beta-riboside + Orthophosphate <=> Nicotinamide + alpha-D-Ribose 1-phosphate (R02294, EC 2.4.2.1). Catalysed by purine-nucleoside phosphorylase: CP984_14680.

## Compounds on the reference map, across all species
NAD+; NADP+; Pyruvate; Succinate; L-Aspartate; Glycerone phosphate; Fumarate; Nicotinamide; Propanoate; Succinate semialdehyde; Nicotinate; 4-Aminobutanoate; Nicotinamide D-ribonucleotide; Nicotine; Deamino-NAD+; 2,3-Dimethylmaleate; 6-Hydroxynicotinate; (S)-6-Hydroxynicotine; 2,5-Dihydroxypyridine; Nicotinate D-ribonucleotide; 6-Hydroxypseudooxynicotine; Maleic acid; Maleamate; Methylitaconate; 1-Methylnicotinamide; 2-Methyleneglutarate; (R)-6-Hydroxynicotine; 2,6-Dihydroxypyridine; Nicotinamide-beta-riboside; 2,3,6-Trihydroxypyridine; (2R,3S)-2,3-Dimethylmalate; Quinolinate; 6-Oxo-1,4,5,6-tetrahydronicotinate; Nicotinurate; Iminoaspartate; Nicotinate D-ribonucleoside; N1-Methyl-2-pyridone-5-carboxamide; N1-Methyl-4-pyridone-5-carboxamide; 1-Methylpyrrolinium; 2,6-Dihydroxynicotinate; 2,6-Dihydroxypseudooxynicotine; 4-Methylaminobutyrate; 2,6-Dihydroxy-N-methylmyosmine; Blue pigment; 2-Formylglutarate; (R)-Nicotine; (S)-2-(Hydroxymethyl)glutarate; N-Formylmaleamic acid; 4-Oxo-1-(3-pyridyl)-1-butanone; 3-Succinoylpyridine; 6-Hydroxy-3-succinoylpyridine; Pseudooxynicotine; 3,3'-Bipyridine-2,2',5,5',6,6'-hexol; 5-(N-Methyl-4,5-dihydro-1H-pyrrol-2-yl)pyridin-2-ol; N-Methylmyosmine

## Modules complete in this genome
  NAD biosynthesis, aspartate => quinolinate => NAD (M00115)

## Related pathways
  Citrate cycle (TCA cycle); Alanine, aspartate and glutamate metabolism; Tryptophan metabolism; Pyruvate metabolism; C5-Branched dibasic acid metabolism
